Carbohydrate metabolism > starch metabolism > degradation > phosphorylation > dikinase regulator (ESV1)
Elaeis guineensis, MapMan bin assignment (PLAZA 5.0)

Identifier: 3.2.3.1.3
Parent bin: Carbohydrate metabolism > starch metabolism > degradation > phosphorylation

Genes assigned to this bin (1):
- p5.00_sc00183_p0017
